Protoporphyrin-IX biosynthesis in Denitromonas halophila

Class: Porphyrin-containing compound metabolism. Proteins placed by automatic annotation (unreviewed entries).

Sub-pathway: 5-aminolevulinate from L-glutamyl-tRNA(Glu)
Step 1 of 2: glutamyl-tRNA reductase (EC 1.2.1.70). Genes: hemA (FHP91_18170, A0A557QHH3)
  (S)-4-amino-5-oxopentanoate + tRNA(Glu) + NADP(+) = L-glutamyl-tRNA(Glu) + NADPH + H(+) [RHEA:12344]
Step 2 of 2: glutamate-1-semialdehyde 2,1-aminomutase (EC 5.4.3.8). Genes: hemL (FHP91_01440, A0A557R2L2)
  (S)-4-amino-5-oxopentanoate = 5-aminolevulinate [RHEA:14265]

Sub-pathway: coproporphyrinogen-III from 5-aminolevulinate
Step 1 of 4: porphobilinogen synthase (EC 4.2.1.24). Genes: hemB (FHP91_00165, A0A557R3R7)
  2 5-aminolevulinate = porphobilinogen + 2 H2O + H(+) [RHEA:24064]
Step 2 of 4: hydroxymethylbilane synthase (EC 2.5.1.61). Genes: hemC (FHP91_18105, A0A558CCM6)
  4 porphobilinogen + H2O = hydroxymethylbilane + 4 NH4(+) [RHEA:13185]
Step 3 of 4: uroporphyrinogen-III synthase (EC 4.2.1.75). Genes: FHP91_18100 (A0A558EQJ8)
  hydroxymethylbilane = uroporphyrinogen III + H2O [RHEA:18965]
Step 4 of 4: uroporphyrinogen decarboxylase (EC 4.1.1.37). Genes: hemE (FHP91_04690, A0A557R1B3)
  uroporphyrinogen III + 4 H(+) = coproporphyrinogen III + 4 CO2 [RHEA:19865]

Sub-pathway: protoporphyrinogen-IX from coproporphyrinogen-III (AdoMet route)
Step 1 of 1: coproporphyrinogen dehydrogenase (EC 1.3.98.3). Genes: hemN (FHP91_17805, A0A557QHB3)
  coproporphyrinogen III + 2 S-adenosyl-L-methionine = protoporphyrinogen IX + 2 5'-deoxyadenosine + 2 L-methionine + 2 CO2 [RHEA:15425]

Sub-pathway: protoporphyrinogen-IX from coproporphyrinogen-III (O2 route)
Step 1 of 1: coproporphyrinogen oxidase (EC 1.3.3.3). Genes: hemF (FHP91_18085, A0A557QHE5)
  coproporphyrinogen III + O2 + 2 H(+) = protoporphyrinogen IX + 2 CO2 + 2 H2O [RHEA:18257]

Sub-pathway: protoporphyrin-IX from protoporphyrinogen-IX
Step 1 of 1. Genes: FHP91_01315 (A0A557R2L8)
  protoporphyrinogen IX + 3 A = protoporphyrin IX + 3 AH2 [RHEA:62000]
